PpGpp biosynthesis in Schaalia cardiffensis F0333

Class: Purine metabolism. Proteins placed by automatic annotation (unreviewed entries).

Sub-pathway: ppGpp from GTP
Step 1 of 2: GTP diphosphokinase (EC 2.7.6.5). Genes: relA (HMPREF9004_1490, N6W4X0)
  GTP + ATP = guanosine 3'-diphosphate 5'-triphosphate + AMP [RHEA:22088]
